Protein homeostasis > ubiquitin-proteasome system > ubiquitin-fold protein conjugation > ubiquitin conjugation (ubiquitylation) > ubiquitin-ligase E3 activities > RBR-type E3 ligase activities
Calamus simplicifolius, MapMan bin assignment (PLAZA 5.0)

Identifier: 19.2.2.1.4.4
Parent bin: Protein homeostasis > ubiquitin-proteasome system > ubiquitin-fold protein conjugation > ubiquitin conjugation (ubiquitylation) > ubiquitin-ligase E3 activities
Child terms with annotated genes: Protein homeostasis > ubiquitin-proteasome system > ubiquitin-fold protein conjugation > ubiquitin conjugation (ubiquitylation) > ubiquitin-ligase E3 activities > RBR-type E3 ligase activities > E3 ubiquitin ligase (RBR-Ariadne) (5); Protein homeostasis > ubiquitin-proteasome system > ubiquitin-fold protein conjugation > ubiquitin conjugation (ubiquitylation) > ubiquitin-ligase E3 activities > RBR-type E3 ligase activities > E3 ubiquitin ligase (ARA54) (1); Protein homeostasis > ubiquitin-proteasome system > ubiquitin-fold protein conjugation > ubiquitin conjugation (ubiquitylation) > ubiquitin-ligase E3 activities > RBR-type E3 ligase activities > E3 ubiquitin ligase (RBR-Helicase) (1); Protein homeostasis > ubiquitin-proteasome system > ubiquitin-fold protein conjugation > ubiquitin conjugation (ubiquitylation) > ubiquitin-ligase E3 activities > RBR-type E3 ligase activities > plant-specific E3 ubiquitin ligase (RSL/RFA) (4)

Protein homeostasis > ubiquitin-proteasome system > ubiquitin-fold protein conjugation > ubiquitin conjugation (ubiquitylation) > ubiquitin-ligase E3 activities > RBR-type E3 ligase activities > E3 ubiquitin ligase (RBR-Ariadne) (5):
CALSI_Maker00043584, CALSI_Maker00050702, CALSI_Maker00014055, CALSI_Maker00024111, CALSI_Maker00027469

Protein homeostasis > ubiquitin-proteasome system > ubiquitin-fold protein conjugation > ubiquitin conjugation (ubiquitylation) > ubiquitin-ligase E3 activities > RBR-type E3 ligase activities > E3 ubiquitin ligase (ARA54) (1):
CALSI_Maker00033109

Protein homeostasis > ubiquitin-proteasome system > ubiquitin-fold protein conjugation > ubiquitin conjugation (ubiquitylation) > ubiquitin-ligase E3 activities > RBR-type E3 ligase activities > E3 ubiquitin ligase (RBR-Helicase) (1):
CALSI_Maker00002190

Protein homeostasis > ubiquitin-proteasome system > ubiquitin-fold protein conjugation > ubiquitin conjugation (ubiquitylation) > ubiquitin-ligase E3 activities > RBR-type E3 ligase activities > plant-specific E3 ubiquitin ligase (RSL/RFA) (4):
CALSI_Maker00005672, CALSI_Maker00020794, CALSI_Maker00030697, CALSI_Maker00034004
